L-lysine biosynthesis via DAP pathway in Xenorhabdus eapokensis

Class: Amino-acid biosynthesis. Proteins placed by automatic annotation (unreviewed entries).

Sub-pathway: (S)-tetrahydrodipicolinate from L-aspartate
Step 1 of 4: aspartate kinase (EC 2.7.2.4). Genes: Xedl_03276 (A0A1Q5TJX9)
  L-aspartate + ATP = 4-phospho-L-aspartate + ADP [RHEA:23776]
Step 1 of 4: aspartate kinase (EC 2.7.2.4); homoserine dehydrogenase (EC 1.1.1.3). Genes: Xedl_02595 (A0A1Q5TNU3)
  L-aspartate + ATP = 4-phospho-L-aspartate + ADP [RHEA:23776]
  L-homoserine + NAD(+) = L-aspartate 4-semialdehyde + NADH + H(+) [RHEA:15757]
  L-homoserine + NADP(+) = L-aspartate 4-semialdehyde + NADPH + H(+) [RHEA:15761]
Step 1 of 4: aspartate kinase (EC 2.7.2.4); homoserine dehydrogenase (EC 1.1.1.3). Genes: Xedl_01077 (A0A1Q5TVW2)
  L-aspartate + ATP = 4-phospho-L-aspartate + ADP [RHEA:23776]
  L-homoserine + NADP(+) = L-aspartate 4-semialdehyde + NADPH + H(+) [RHEA:15761]
  L-homoserine + NAD(+) = L-aspartate 4-semialdehyde + NADH + H(+) [RHEA:15757]
Step 2 of 4: aspartate-semialdehyde dehydrogenase (EC 1.2.1.11). Genes: asd (Xedl_02676, A0A1Q5TNM9)
  L-aspartate 4-semialdehyde + phosphate + NADP(+) = 4-phospho-L-aspartate + NADPH + H(+) [RHEA:24284]
Step 3 of 4: 4-hydroxy-tetrahydrodipicolinate synthase (EC 4.3.3.7). Genes: dapA (Xedl_00187, A0A1Q5TZR0)
  L-aspartate 4-semialdehyde + pyruvate = (2S,4S)-4-hydroxy-2,3,4,5-tetrahydrodipicolinate + H2O + H(+) [RHEA:34171]
Step 4 of 4: 4-hydroxy-tetrahydrodipicolinate reductase (EC 1.17.1.8). Genes: dapB (Xedl_02810, A0A1Q5TN72)
  (S)-2,3,4,5-tetrahydrodipicolinate + NADP(+) + H2O = (2S,4S)-4-hydroxy-2,3,4,5-tetrahydrodipicolinate + NADPH + H(+) [RHEA:35331]
  (S)-2,3,4,5-tetrahydrodipicolinate + NAD(+) + H2O = (2S,4S)-4-hydroxy-2,3,4,5-tetrahydrodipicolinate + NADH + H(+) [RHEA:35323]

Sub-pathway: LL-2,6-diaminopimelate from (S)-tetrahydrodipicolinate (succinylase route)
Step 1 of 3: 2,3,4,5-tetrahydropyridine-2,6-dicarboxylate N-succinyltransferase (EC 2.3.1.117). Genes: dapD (Xedl_01770, A0A1Q5TTD5)
  (S)-2,3,4,5-tetrahydrodipicolinate + succinyl-CoA + H2O = (S)-2-succinylamino-6-oxoheptanedioate + CoA [RHEA:17325]
Step 2 of 3: succinyldiaminopimelate transaminase (EC 2.6.1.17); acetylornithine transaminase (EC 2.6.1.11). Genes: argD (Xedl_02162, A0A1Q5TRB9), argD (Xedl_00006, A0A1Q5TZ72)
  N-succinyl-(2S,6S)-2,6-diaminopimelate + 2-oxoglutarate = (S)-2-succinylamino-6-oxoheptanedioate + L-glutamate [RHEA:11960]
  N(2)-acetyl-L-ornithine + 2-oxoglutarate = N-acetyl-L-glutamate 5-semialdehyde + L-glutamate [RHEA:18049]
Step 3 of 3: succinyl-diaminopimelate desuccinylase (EC 3.5.1.18). Genes: dapE (Xedl_00195, A0A1Q5TZQ9)
  N-succinyl-(2S,6S)-2,6-diaminopimelate + H2O = (2S,6S)-2,6-diaminopimelate + succinate [RHEA:22608]

Sub-pathway: DL-2,6-diaminopimelate from LL-2,6-diaminopimelate
Step 1 of 1: diaminopimelate epimerase (EC 5.1.1.7). Genes: dapF_2 (Xedl_03734, A0A1Q5TFS9), dapF_1 (Xedl_01003, A0A1Q5TWL7)
  (2S,6S)-2,6-diaminopimelate = meso-2,6-diaminopimelate [RHEA:15393]

Sub-pathway: L-lysine from DL-2,6-diaminopimelate
Step 1 of 1: diaminopimelate decarboxylase (EC 4.1.1.20). Genes: lysA (Xedl_02059, A0A1Q5TRV1)
  meso-2,6-diaminopimelate + H(+) = L-lysine + CO2 [RHEA:15101]
